Organism: Ruegeria faecimaris. Proteins placed by automatic annotation (unreviewed entries).

Member: apolipoprotein N-acyltransferase (EC 2.3.1.269). Genes: lnt (SAMN06265380_11469, A0A521EYU6)
  N-terminal S-1,2-diacyl-sn-glyceryl-L-cysteinyl-[lipoprotein] + a glycerophospholipid = N-acyl-S-1,2-diacyl-sn-glyceryl-L-cysteinyl-[lipoprotein] + a 2-acyl-sn-glycero-3-phospholipid + H(+) [RHEA:48228]

Pathway: lipoprotein biosynthesis (N-acyl transfer) (protein modification) in Ruegeria faecimaris.
